# Polyketide sugar unit biosynthesis - Antarctobacter heliothermus
KEGG pathway aht00523
Organism: Antarctobacter heliothermus (Prokaryotes > Bacteria > Alphaproteobacteria > Antarctobacter)
Genes are placed on KEGG's reference pathway by orthology. The organism may not use every step.
Class: Metabolism > Metabolism of terpenoids and polyketides

## dTDP-L-Rha biosynthesis, Glc-1P => dTDP-L-Rha (module M00793, complete in this genome)
1) D-Glucose 1-phosphate => dTDP-glucose. dTTP + D-Glucose 1-phosphate <=> Diphosphate + dTDP-glucose (R02328, EC 2.7.7.24). Catalysed by glucose-1-phosphate thymidylyltransferase: rmlA (ANTHELSMS3_00031).
2) dTDP-glucose => dTDP-4-oxo-6-deoxy-D-glucose. dTDP-glucose <=> dTDP-4-oxo-6-deoxy-D-glucose + H2O (R06513, EC 4.2.1.46). Catalysed by dTDP-glucose 4,6-dehydratase: ANTHELSMS3_00033.
3) dTDP-4-oxo-6-deoxy-D-glucose <=> dTDP-4-dehydro-beta-L-rhamnose (R06514, EC 5.1.3.13). Catalysed by dTDP-4-dehydrorhamnose 3,5-epimerase: rfbC (ANTHELSMS3_00032).
4) dTDP-4-dehydro-beta-L-rhamnose => dTDP-L-rhamnose. dTDP-L-rhamnose + NADP+ <=> dTDP-4-dehydro-beta-L-rhamnose + NADPH + H+ (R02777, EC 1.1.1.133). Catalysed by dTDP-4-dehydrorhamnose reductase: rfbD (ANTHELSMS3_00034).

## Modules complete in this genome
- dTDP-L-Rha biosynthesis, Glc-1P => dTDP-L-Rha (M00793)
